Organism: Lapillicoccus jejuensis. Proteins placed by automatic annotation (unreviewed entries).

Sub-pathway: L-glutamate 5-semialdehyde from L-glutamate
Step 1 of 2: glutamate 5-kinase (EC 2.7.2.11). Genes: proB (FB458_0117, A0A542DVE3)
  L-glutamate + ATP = L-glutamyl 5-phosphate + ADP [RHEA:14877]
Step 2 of 2: glutamate-5-semialdehyde dehydrogenase (EC 1.2.1.41). Genes: proA (FB458_0111, A0A542DVY3)
  L-glutamate 5-semialdehyde + phosphate + NADP(+) = L-glutamyl 5-phosphate + NADPH + H(+) [RHEA:19541]

Sub-pathway: L-proline from L-glutamate 5-semialdehyde
Step 1 of 1: pyrroline-5-carboxylate reductase (EC 1.5.1.2). Genes: proC (FB458_0780, A0A542DX93)
  L-proline + NAD(+) = (S)-1-pyrroline-5-carboxylate + NADH + 2 H(+) [RHEA:14105]
  L-proline + NADP(+) = (S)-1-pyrroline-5-carboxylate + NADPH + 2 H(+) [RHEA:14109]

Pathway: L-proline biosynthesis (amino-acid biosynthesis) in Lapillicoccus jejuensis.
